# hormone metabolism > abscisic acid > synthesis-degradation > synthesis

Organism: Chlamydomonas reinhardtii
Source: MapMan bin assignment (MapMan 3, JGI v5.5)

hormone metabolism > abscisic acid > synthesis-degradation > synthesis > zeaxanthin epoxidase (7):
CHLRE_02g082550v5, CHLRE_17g724650v5, CHLRE_02g083550v5, CHLRE_02g083450v5, CHLRE_02g083500v5, CHLRE_14g613501v5, CHLRE_09g395806v5

hormone metabolism > abscisic acid > synthesis-degradation > synthesis > 9-cis-epoxycarotenoid dioxygenase;secondary metabolism (1):
CHLRE_03g149650v5

hormone metabolism > abscisic acid > synthesis-degradation > synthesis > 9-cis-epoxycarotenoid dioxygenase (1):
CHLRE_12g488350v5

Identifier: 17.1.1.1
Parent bin: hormone metabolism > abscisic acid > synthesis-degradation
Child terms with annotated genes: hormone metabolism > abscisic acid > synthesis-degradation > synthesis > zeaxanthin epoxidase (7); hormone metabolism > abscisic acid > synthesis-degradation > synthesis > 9-cis-epoxycarotenoid dioxygenase;secondary metabolism (1); hormone metabolism > abscisic acid > synthesis-degradation > synthesis > 9-cis-epoxycarotenoid dioxygenase (1)
